A KEGG organism pathway
Organism: Trinickia caryophylli (Prokaryotes > Bacteria > Betaproteobacteria > Trinickia)
Projected from a reference pathway through KEGG orthologs, so not all of it need apply to this organism.

Genes:
secY (U0034_07980): preprotein translocase subunit SecY [K03076]
secE (U0034_08185): preprotein translocase subunit SecE [K03073]
secG (U0034_15420): preprotein translocase subunit SecG [K03075]
secD (U0034_06245): protein translocase subunit SecD [K03072]
secF (U0034_06250): protein translocase subunit SecF [K03074]
yajC (U0034_06240): preprotein translocase subunit YajC [K03210]
yidC (U0034_09780): membrane protein insertase YidC [K03217]
secA (U0034_06905): preprotein translocase subunit SecA [K03070; EC 7.4.2.8]
secB (U0034_11925): protein-export chaperone SecB [K03071]
ffh (U0034_06795): signal recognition particle protein [K03106; EC 3.6.5.4]
ffs (U0034_19275): signal recognition particle sRNA small type [K01983]
ftsY (U0034_12070): signal recognition particle-docking protein FtsY [K03110]
tatA (U0034_07550): Sec-independent protein translocase subunit TatA [K03116]
tatB (U0034_07545): Sec-independent protein translocase protein TatB [K03117]
tatC (U0034_07540): twin-arginine translocase subunit TatC [K03118]
lepB (U0034_15960): signal peptidase I [K03100; EC 3.4.21.89]
lspA (U0034_13965): signal peptidase II [K03101; EC 3.4.23.36]

The pathway described above: Protein export - Trinickia caryophylli
KEGG pathway tcar03060
Class: Genetic Information Processing > Folding, sorting and degradation

The protein export is the active transport of proteins from the cytoplasm to the exterior of the cell, or to the periplasmic compartment in Gram-negative bacteria. The sec dependent pathway is the general protein export system that transports newly synthesized proteins into or across the cell membrane. The translocation channel is formed from a conserved trimeric membrane protein complex, called the Sec61/SecY complex. The twin-arginine translocation (Tat) pathway is another protein transport system that transports folded proteins in bacteria, archaea, and chloroplasts. Many Tat systems comprise three functionally different membrane proteins, TatA, TatB, and TatC, but TatA and TatE seem to have overlapping functions, with TatA having by far the more important role.
